Organism: Maribacter litoralis. Proteins placed by automatic annotation (unreviewed entries).

Sub-pathway: D-alanine from L-alanine
Step 1 of 1: alanine racemase (EC 5.1.1.1). Genes: alr (MARI151_20617, A0A653QPJ7)
  L-alanine = D-alanine [RHEA:20249]

Pathway: D-alanine biosynthesis (amino-acid biosynthesis) in Maribacter litoralis.
